Lysine biosynthesis in Albimonas donghaensis DSM 17890
Subsystem of EMBL GEMs Albimonas donghaensis DSM 17890, a genome-scale metabolic model of Albimonas donghaensis DSM 17890. It holds 3 reactions and 2 genes.
The model file names no subsystems; reactions are grouped by the subsystem or pathway that their identifiers have in BiGG, VMH, KEGG or MetaCyc, so a group may be only a fragment of its pathway.

reaction | equation | compartment | EC | gene rule | PMID
THPAT: L-2,3,4,5-tetrahydrodipicolinate N2-acetyltransferase | Acetyl-CoA + H2O + 2,3,4,5-Tetrahydrodipicolinate => CoA + N-Acetyl-L-2-amino-6-oxopimelate | cytosol | 2.3.1.89 | BLV24_RS08795 | -
ADAPAT: E N-acetyl-L,L-diaminopimelate aminotransferase | L-Glutamate + N-Acetyl-L-2-amino-6-oxopimelate <=> 2-Oxoglutarate + N6-Acetyl-LL-2,6-diaminoheptanedioate | cytosol | 2.6.1.- | BLV24_RS15525 | -
DAPDA: N-acetyl-L,L-diaminopimelate deacetylase | H2O + N6-Acetyl-LL-2,6-diaminoheptanedioate <=> LL-2,6-Diaminoheptanedioate + Acetate | cytosol | 3.5.1.47 | - | -

Genes: BLV24_RS15525, BLV24_RS08795